IMP biosynthesis via salvage pathway in Francisella tularensis subsp. novicida U112

Class: Purine metabolism. Proteins placed by automatic annotation (unreviewed entries).

Sub-pathway: IMP from hypoxanthine
Step 1 of 1: hypoxanthine phosphoribosyltransferase (EC 2.4.2.8). Genes: hpt (FTN_0179, A0Q4C4)
  IMP + diphosphate = hypoxanthine + 5-phospho-alpha-D-ribose 1-diphosphate [RHEA:17973]
  GMP + diphosphate = guanine + 5-phospho-alpha-D-ribose 1-diphosphate [RHEA:25424]
